Pathway: Thiamine metabolism - Streptomyces hygroscopicus subsp. jinggangensis TL01
KEGG pathway sho00730
Organism: Streptomyces hygroscopicus subsp. jinggangensis TL01 (Prokaryotes > Bacteria > Actinomycetota > Streptomyces)
Derived from the reference map by orthology, which does not show that the pathway is active here.
Class: Metabolism > Metabolism of cofactors and vitamins

## Thiamine biosynthesis, prokaryotes, AIR (+ DXP/glycine) => TMP/TPP (module M00895, partly present)
(1) Sulfur-carrier protein => Adenylyl-[sulfur-carrier protein]. Reaction R07459. No gene is listed for this step.
(2) Adenylyl-[sulfur-carrier protein] => Thiocarboxy-[sulfur-carrier protein]. Reaction R07461. No gene is listed for this step.
(3) New starting compound: Glycine => Iminoglycine. Glycine + Oxygen <=> Iminoglycine + Hydrogen peroxide (R07463, EC 1.4.3.19). Catalysed by glycine oxidase: SHJGH_3356.
(4) 1-Deoxy-D-xylulose 5-phosphate + Iminoglycine + Thiocarboxy-[sulfur-carrier protein] => 2-[(2R,5Z)-2-Carboxy-4-methylthiazol-5(2H)-ylidene]ethyl phosphate. 1-Deoxy-D-xylulose 5-phosphate + Iminoglycine + Thiocarboxy-[sulfur-carrier protein] <=> 2-[(2R,5Z)-2-Carboxy-4-methylthiazol-5(2H)-ylidene]ethyl phosphate + Sulfur-carrier protein + 2 H2O (R10247, EC 2.8.1.10). Catalysed by thiazole synthase: SHJGH_3358.
(5) 2-[(2R,5Z)-2-Carboxy-4-methylthiazol-5(2H)-ylidene]ethyl phosphate => 2-(2-Carboxy-4-methylthiazol-5-yl)ethyl phosphate. Reaction R09977. No gene is listed for this step.
(6) New starting compound: Aminoimidazole ribotide => 4-Amino-2-methyl-5-(phosphooxymethyl)pyrimidine. Aminoimidazole ribotide + S-Adenosyl-L-methionine <=> 4-Amino-2-methyl-5-(phosphooxymethyl)pyrimidine + 5'-Deoxyadenosine + L-Methionine + Formate + CO (R03472, EC 4.1.99.17). Catalysed by phosphomethylpyrimidine synthase: SHJGH_4905.
(7) 4-Amino-2-methyl-5-(phosphooxymethyl)pyrimidine => 4-Amino-5-hydroxymethyl-2-methylpyrimidine diphosphate. ATP + 4-Amino-2-methyl-5-(phosphooxymethyl)pyrimidine <=> ADP + 4-Amino-5-hydroxymethyl-2-methylpyrimidine diphosphate (R04509, EC 2.7.4.7). Catalysed by hydroxymethylpyrimidine/phosphomethylpyrimidine kinase: SHJGH_6436.
(8) 4-Amino-5-hydroxymethyl-2-methylpyrimidine diphosphate + 2-(2-Carboxy-4-methylthiazol-5-yl)ethyl phosphate => Thiamin monophosphate. 4-Amino-5-hydroxymethyl-2-methylpyrimidine diphosphate + 2-(2-Carboxy-4-methylthiazol-5-yl)ethyl phosphate <=> Thiamin monophosphate + Diphosphate + CO2 (R10712, EC 2.5.1.3). Catalysed by thiamine-phosphate pyrophosphorylase: SHJGH_3352.
(9) Thiamin monophosphate => Thiamin diphosphate. ATP + Thiamin monophosphate <=> ADP + Thiamin diphosphate (R00617, EC 2.7.4.16). Catalysed by thiamine-monophosphate kinase: SHJGH_6435.

## Thiamine salvage pathway, HMP/HET => TMP (module M00899, partly present)
(1) 5-(2-Hydroxyethyl)-4-methylthiazole => 4-Methyl-5-(2-phosphooxyethyl)thiazole. Reaction R04448. No gene is listed for this step.
(2) New starting compound: 4-Amino-5-hydroxymethyl-2-methylpyrimidine => 4-Amino-2-methyl-5-(phosphooxymethyl)pyrimidine. ATP + 4-Amino-5-hydroxymethyl-2-methylpyrimidine <=> ADP + 4-Amino-2-methyl-5-(phosphooxymethyl)pyrimidine (R03471, EC 2.7.1.49). Catalysed by hydroxymethylpyrimidine/phosphomethylpyrimidine kinase: SHJGH_6436.
(3) 4-Amino-2-methyl-5-(phosphooxymethyl)pyrimidine => 4-Amino-5-hydroxymethyl-2-methylpyrimidine diphosphate. Reaction R04509 (SHJGH_6436), as in step 7 of module M00895.
(4) 4-Amino-5-hydroxymethyl-2-methylpyrimidine diphosphate + 4-Methyl-5-(2-phosphooxyethyl)thiazole => Thiamin monophosphate. 4-Amino-5-hydroxymethyl-2-methylpyrimidine diphosphate + 4-Methyl-5-(2-phosphooxyethyl)thiazole <=> Diphosphate + Thiamin monophosphate (R03223, EC 2.5.1.3). Catalysed by thiamine-phosphate pyrophosphorylase: SHJGH_3352.

## Further reactions
- Thiamin monophosphate => Thiamine. Thiamin monophosphate + H2O <=> Thiamine + Orthophosphate (R02135, EC 3.1.3.1, 3.1.3.100). Catalysed by alkaline phosphatase: SHJGH_7771; ribosome biogenesis GTPase / thiamine phosphate phosphatase: SHJGH_6084, SHJGH_6981.
- Thiamin diphosphate => Thiamin monophosphate. Thiamin diphosphate + H2O <=> Thiamin monophosphate + Orthophosphate (R00615, EC 3.6.1.-). Catalysed by ribosome biogenesis GTPase / thiamine phosphate phosphatase: SHJGH_6084, SHJGH_6981.
- Thiamin diphosphate => Thiamin triphosphate. Thiamin diphosphate + ADP <=> Thiamin triphosphate + AMP (R11319, EC 2.7.4.3). Catalysed by adenylate kinase: SHJGH_2201, SHJGH_5580.
- D-Glyceraldehyde 3-phosphate + Pyruvate => 1-Deoxy-D-xylulose 5-phosphate. Pyruvate + D-Glyceraldehyde 3-phosphate <=> 1-Deoxy-D-xylulose 5-phosphate + CO2 (R05636, EC 2.2.1.7). Catalysed by 1-deoxy-D-xylulose-5-phosphate synthase: SHJGH_6845, SHJGH_7419.
- [Enzyme]-cysteine + L-Cysteine => [Enzyme]-S-sulfanylcysteine. [Enzyme]-cysteine + L-Cysteine <=> [Enzyme]-S-sulfanylcysteine + L-Alanine (R07460, EC 2.8.1.7). Catalysed by cysteine desulfurase: SHJGH_3402, SHJGH_6338.

## Compounds on the reference map, across all species
NAD+; Pyridoxal phosphate; Pyruvate; Glycine; Thiamin diphosphate; L-Tyrosine; L-Cysteine; D-Glyceraldehyde 3-phosphate; Thiamine; Thiamin monophosphate; 4-Amino-5-hydroxymethyl-2-methylpyrimidine; Thiamine acetic acid; Thiamin triphosphate; Aminoimidazole ribotide; 5-(2-Hydroxyethyl)-4-methylthiazole; 4-Methyl-5-(2-phosphooxyethyl)thiazole; 4-Amino-2-methyl-5-(phosphooxymethyl)pyrimidine; 4-Amino-5-hydroxymethyl-2-methylpyrimidine diphosphate; Thiamine aldehyde; 1-Deoxy-D-xylulose 5-phosphate; Iminoglycine; Sulfur-carrier protein; [Enzyme]-cysteine; [Enzyme]-S-sulfanylcysteine; Adenylyl-[sulfur-carrier protein]; Thiocarboxy-[sulfur-carrier protein]; N-Formyl-4-amino-5-aminomethyl-2-methylpyrimidine; 2-[(2R,5Z)-2-Carboxy-4-methylthiazol-5(2H)-ylidene]ethyl phosphate; 2-(2-Carboxy-4-methylthiazol-5-yl)ethyl phosphate; 4-Amino-5-aminomethyl-2-methylpyrimidine; ADP-5-ethyl-4-methylthiazole-2-carboxylate

## Related pathways
- Glycolysis / Gluconeogenesis; Purine metabolism; Glycine, serine and threonine metabolism; Cysteine and methionine metabolism; Phenylalanine, tyrosine and tryptophan biosynthesis; Vitamin B6 metabolism
